Secondary metabolism > betaines > glycinebetaine biosynthesis > choline monooxygenase
Lactuca sativa, MapMan bin assignment (PLAZA 5.0)

Identifier: 9.3.1.1
Parent bin: Secondary metabolism > betaines > glycinebetaine biosynthesis

Genes assigned to this bin (3):
- Lsat_1_v5_gn_5_32380
- Lsat_1_v5_gn_8_68301
- Lsat_1_v5_gn_9_69680
